Lipopolysaccharide biosynthesis in Pandoraea oxalativorans

Class: Bacterial outer membrane biogenesis. Proteins placed by automatic annotation (unreviewed entries).

Member: 3-deoxy-8-phosphooctulonate synthase (EC 2.5.1.55). Genes: kdsA (MB84_13380, A0A0E3YE40)
  D-arabinose 5-phosphate + phosphoenolpyruvate + H2O = 3-deoxy-alpha-D-manno-2-octulosonate-8-phosphate + phosphate [RHEA:14053]
